Glycerophospholipid metabolism in Lacticaseibacillus sharpeae JCM 1186 = DSM 20505

Class: Membrane lipid metabolism. Proteins placed by automatic annotation (unreviewed entries).

Member: glycerol-3-phosphate dehydrogenase [NAD(P)(+)] (EC 1.1.1.94); glycerol-3-phosphate dehydrogenase (NAD(+)) (EC 1.1.1.8). Genes: gpsA (FC18_GL001931, A0A0R1ZX63)
  sn-glycerol 3-phosphate + NAD(+) = dihydroxyacetone phosphate + NADH + H(+) [RHEA:11092]
  sn-glycerol 3-phosphate + NADP(+) = dihydroxyacetone phosphate + NADPH + H(+) [RHEA:11096]
